Streptomycin biosynthesis - Luteimonas granuli
KEGG pathway lug00521
Organism: Luteimonas granuli (Prokaryotes > Bacteria > other Gammaproteobacteria > Luteimonas)
The steps and any description are KEGG's general ones. This genome's genes are matched to them by orthology.
Only part of this genome's gene assignments is listed here.
Class: Metabolism > Biosynthesis of other secondary metabolites

dTDP-L-Rha biosynthesis, Glc-1P => dTDP-L-Rha (module M00793, complete in this genome)
Step 1: D-Glucose 1-phosphate => dTDP-glucose. dTTP + D-Glucose 1-phosphate <=> Diphosphate + dTDP-glucose (R02328, EC 2.7.7.24). Catalysed by glucose-1-phosphate thymidylyltransferase: rfbA (FPZ22_04105).
Step 2: dTDP-glucose => dTDP-4-oxo-6-deoxy-D-glucose. dTDP-glucose <=> dTDP-4-oxo-6-deoxy-D-glucose + H2O (R06513, EC 4.2.1.46). Catalysed by dTDP-glucose 4,6-dehydratase: rfbB (FPZ22_04110).
Step 3: dTDP-4-oxo-6-deoxy-D-glucose <=> dTDP-4-dehydro-beta-L-rhamnose (R06514, EC 5.1.3.13). Catalysed by dTDP-4-dehydrorhamnose 3,5-epimerase: rfbC (FPZ22_04100).
Step 4: dTDP-4-dehydro-beta-L-rhamnose => dTDP-L-rhamnose. dTDP-L-rhamnose + NADP+ <=> dTDP-4-dehydro-beta-L-rhamnose + NADPH + H+ (R02777, EC 1.1.1.133). Catalysed by dTDP-4-dehydrorhamnose reductase: rfbD (FPZ22_04095).

Further reactions
- D-Glucose 1-phosphate <=> D-Glucose 6-phosphate (R08639, EC 5.4.2.2). Catalysed by phosphomannomutase / phosphoglucomutase: FPZ22_06590.
- D-Glucose => D-Glucose 6-phosphate. ATP + D-Glucose <=> ADP + D-Glucose 6-phosphate (R00299, EC 2.7.1.2). Catalysed by glucokinase: FPZ22_08225.

Modules complete in this genome
- dTDP-L-Rha biosynthesis, Glc-1P => dTDP-L-Rha (M00793)
